Glycolysis in Delftia lacustris

Class: Carbohydrate degradation. Proteins placed by automatic annotation (unreviewed entries).

Sub-pathway: D-glyceraldehyde 3-phosphate and glycerone phosphate from D-glucose
Step 2 of 4: glucose-6-phosphate isomerase (EC 5.3.1.9). Genes: pgi (I6G47_27240, A0A7T3DD94), pgi (I6G47_27760, A0A7T3DDX3)
  alpha-D-glucose 6-phosphate = beta-D-fructose 6-phosphate [RHEA:11816]
Step 3 of 4: 6-phosphofructokinase (EC 2.7.1.11). Genes: pfkA (I6G47_29745, A0A7T2YT37)
  beta-D-fructose 6-phosphate + ATP = beta-D-fructose 1,6-bisphosphate + ADP + H(+) [RHEA:16109]
Step 4 of 4: fructose-bisphosphate aldolase (EC 4.1.2.13). Genes: I6G47_19970 (A0A1H3F444)
  beta-D-fructose 1,6-bisphosphate = D-glyceraldehyde 3-phosphate + dihydroxyacetone phosphate [RHEA:14729]

Sub-pathway: D-glyceraldehyde 3-phosphate from glycerone phosphate
Step 1 of 1: triose-phosphate isomerase (EC 5.3.1.1). Genes: tpiA (I6G47_30110, A0A7T2YTS6)
  D-glyceraldehyde 3-phosphate = dihydroxyacetone phosphate [RHEA:18585]

Sub-pathway: pyruvate from D-glyceraldehyde 3-phosphate
Step 2 of 5: phosphoglycerate kinase (EC 2.7.2.3). Genes: pgk (I6G47_20490, A0A7T2YNY2)
  (2R)-3-phosphoglycerate + ATP = (2R)-3-phospho-glyceroyl phosphate + ADP [RHEA:14801]
Step 3 of 5: phosphoglycerate mutase (2,3-diphosphoglycerate-dependent) (EC 5.4.2.11); phosphoglycerate mutase (2,3-diphosphoglycerate-independent) (EC 5.4.2.12). Genes: gpmA (I6G47_15215, A0A7T2YYW7)
  (2R)-2-phosphoglycerate = (2R)-3-phosphoglycerate [RHEA:15901]
Step 4 of 5: phosphopyruvate hydratase (EC 4.2.1.11). Genes: eno (I6G47_30490, A0A1H3GC33), eno (I6G47_06880, A0A7T2YW01)
  (2R)-2-phosphoglycerate = phosphoenolpyruvate + H2O [RHEA:10164]
Step 5 of 5: pyruvate kinase (EC 2.7.1.40). Genes: pyk (I6G47_19995, A0A1H3F4N6)
  pyruvate + ATP = phosphoenolpyruvate + ADP + H(+) [RHEA:18157]
